Protein modification > lipidation > glycophosphatidylinositol (GPI) anchor addition > GPI pre-assembly > GPI N-acetylglucosamine transferase complex > component PIG-P
Lotus japonicus, MapMan bin assignment (PLAZA 5.0)

Identifier: 18.3.4.1.1.4
Parent bin: Protein modification > lipidation > glycophosphatidylinositol (GPI) anchor addition > GPI pre-assembly > GPI N-acetylglucosamine transferase complex

Genes assigned to this bin (2):
- Lj3g0019907
- Lj3g0025421
